Ras signaling pathway - Monodelphis domestica (gray short-tailed opossum)
KEGG pathway mdo04014
Organism: Monodelphis domestica (gray short-tailed opossum) (Eukaryotes > Animals > Mammals > Didelphimorphia)
Derived from the reference map by orthology, which does not show that the pathway is active here.
Class: Environmental Information Processing > Signal transduction

Genes
  EGF (100619143): epidermal growth factor [K04357]
  TGFA (100032790): transforming growth factor alpha [K08774]
  FGF1 (100023197): fibroblast growth factor 1 [K18496]
  FGF2 (619384): fibroblast growth factor 2 [K18497]
  FGF10 (100012692): fibroblast growth factor 10 [K04358]
  FGF6 (100019563): fibroblast growth factor 6 [K04358]
  FGF7 (100025923): fibroblast growth factor 7 [K04358]
  FGF5 (100014690): fibroblast growth factor 5 [K04358]
  FGF18 (100031074): fibroblast growth factor 18 [K04358]
  FGF16 (100012499): fibroblast growth factor 16 [K04358]
  FGF4 (100021631): fibroblast growth factor 4 [K04358]
  FGF8 (100023400): fibroblast growth factor 8 [K04358]
  FGF3 (100021692): fibroblast growth factor 3 [K04358]
  FGF17 (100030474): fibroblast growth factor 17 [K04358]
  FGF20 (100021885): fibroblast growth factor 20 [K04358]
  FGF22 (100024639): fibroblast growth factor 22 [K04358]
  FGF9 (100023928): fibroblast growth factor 9 [K04358]
  FGF19 (100021575): fibroblast growth factor 19 [K22603]
  FGF23 (100019656): fibroblast growth factor 23 [K22428]
  NGF (100010246): nerve growth factor [K02582]
  BDNF (554233): brain derived neurotrophic factor [K04355]
  NTF3 (100014272): neurotrophin 3 [K04356]
  NTF4 (100030479): neurotrophin 4 [K12457]
  IGF1 (100021295): insulin like growth factor 1 [K05459]
  PDGFA (100020951): platelet derived growth factor subunit [K04359]
  PDGFB (100012899): platelet derived growth factor subunit [K17386]
  PDGFD (100011261): platelet derived growth factor [K05450]
  PDGFC (100023701): platelet derived growth factor [K05450]
